A KEGG organism pathway
Organism: Stutzerimonas balearica (Prokaryotes > Bacteria > other Gammaproteobacteria > Stutzerimonas)
Projected from a reference pathway through KEGG orthologs, so not all of it need apply to this organism.

## Interactions and regulation (reference wiring, genes placed by orthology)
Sulfate/Thiosulfate is linked to the complex of CL52_13645 [cysA] + CL52_13640 [cysW] + CL52_13635 [cysU] (relation type not given).
Orthophosphate is linked to the complex of CL52_01460 [pstB] + CL52_01455 [pstA] + CL52_01450 [pstC] + CL52_01445 [pstS]/CL52_09410 [pstS] (relation type not given).
Orthophosphoric monoester is linked to the complex of CL52_03175 [phnC]/CL52_14480 [phnC] + CL52_03165 [phnE]/CL52_14485 [phnE]/CL52_14490 [phnE] + CL52_03170 [phnD]/CL52_14475 [phnD] (relation type not given).
Lipopolysaccharide is linked to the complex of CL52_10730 [wzt] + CL52_10735 [wzm] (relation type not given).
Alkanesulfonate is linked to the complex of CL52_14265 [ssuB] + CL52_14260 [ssuC] + CL52_14255 [ssuA] (relation type not given).
Fe3+ is linked to the complex of CL52_06190 [afuC] + CL52_01255 [afuB] + CL52_01250 [afuA] (relation type not given).
Molybdate is linked to the complex of CL52_06670 [modC] + CL52_06675 [modB] + CL52_06680 [modA] (relation type not given).
L-Amino acid is linked to the complex of glnQ + CL52_15505 [aapM] + CL52_15510 [aapQ] + CL52_15515 [aapJ] (relation type not given).
Lipoprotein is linked to the complex of CL52_07210 [lolD]/CL52_12185 [lolD] + CL52_07205 [lolC_E_F]/CL52_07215 [lolC_E_F]/CL52_12180 [lolC_E_F] (relation type not given).
Putrescine is linked to the complex of CL52_20060 [potI] + CL52_20050 [potG] + CL52_20040 [potF]/CL52_20045 [potF] + CL52_20055 [potH] (relation type not given).
Lipopolysaccharide is linked to the complex of CL52_16200 [lptB] + CL52_05940 [lptG] + CL52_05935 [lptF] (relation type not given).
Heme is linked to the complex of CL52_12355 [ccmA] + CL52_12350 [ccmB] + CL52_12345 [ccmC] (relation type not given).
Maltose/Maltodextrin is linked to the complex of CL52_16750 [malK]/CL52_07780 [msmX] + malG + malF + malE (relation type not given).
Galactose oligosaccharide/Cyclomaltodextrin/Maltodextrin is linked to CL52_16750 [malK]/CL52_07780 [msmX] (relation type not given).
L-Lysine/L-Arginine/L-Ornithine is linked to the complex of CL52_01010 [putative lysine/arginine/ornithine/histidine/octopine transport system permease protein] + CL52_01020 [putative lysine/arginine/ornithine/histidine/octopine transport system ATP-binding protein] + CL52_01005 [putative lysine/arginine/ornithine/histidine/octopine transport system permease protein] + CL52_01015 [putative lysine/arginine/ornithine/histidine/octopine transport system substrate-binding protein] (relation type not given).
L-Valine/L-Leucine/L-Isoleucine is linked to the complex of CL52_01920 [livF]/CL52_14560 [livF] + livG/CL52_01925 [livG] + livM/CL52_01910 [livM] + CL52_01915 [livH]/CL52_14545 [livH] + CL52_01930 [livK] group (CL52_01930 [livK], CL52_14540 [livK], CL52_09450 [livK], CL52_15325 [livK]) (relation type not given).
Melibiose/Raffinose/Isomaltotriose is linked to CL52_07780 [msmX] (relation type not given).
Mannitol/D-Sorbitol is linked to CL52_16750 [malK]/CL52_07780 [msmX] (relation type not given).
D-Methionine is linked to the complex of CL52_20265 [metN] + CL52_20270 [metI] + CL52_20275 [metQ] (relation type not given).
Urea is linked to the complex of CL52_17925 [urtE] + CL52_17920 [urtD] + CL52_17915 [urtC] + CL52_17910 [urtB] + CL52_17905 [urtA] (relation type not given).
Sucrose/Maltose/alpha,alpha-Trehalose is linked to CL52_07780 [msmX] (relation type not given).
alpha,alpha-Trehalose/Maltose is linked to CL52_16750 [malK] (relation type not given).
Cellobiose is linked to CL52_07780 [msmX] (relation type not given).
alpha-1,5-L-Arabinobiose/alpha-1,5-L-Arabinotriose/alpha-1,5-L-Arabinotetraose is linked to CL52_07780 [msmX] (relation type not given).
Chitobiose is linked to CL52_07780 [msmX] (relation type not given).
Phospholipid is linked to the complex of CL52_20135 [mlaF]/CL52_16175 [mlaF] + CL52_20130 [mlaE]/CL52_16170 [mlaE] + CL52_16160 [mlaC] + CL52_20140 [mlaD]/CL52_16165 [mlaD] + CL52_16155 [mlaB] (relation type not given).
Coelichelin/Fe-enterobactin is linked to the complex of CL52_05725 [fagD] + CL52_05740 [fepD] + CL52_05730 [fepC] + CL52_05735 [fepG] (relation type not given).
D-Glucose/D-Mannose is linked to the complex of CL52_07780 [msmX] + CL52_07775 [gtsC] + CL52_07770 [gtsB] + CL52_07765 [gtsA] (relation type not given).
Adenosine/Inosine/Uridine is linked to the complex of CL52_05605 [bmpA] + CL52_05620 [nupC] + CL52_05630 [nupA] + CL52_05625 [nupB] (relation type not given).
Zinc cation is linked to the complex of CL52_20245 [znuC] + CL52_20250 [znuB] + CL52_20235 [znuA] (relation type not given).

## Genes
CL52_13630: ABC transporter permease [K23163]
CL52_13635: sulfate ABC transporter permease [K02046]
CL52_13640: sulfate ABC transporter permease [K02047]
CL52_13645: sulfate ABC transporter ATP-binding protein [K02045; EC 7.3.2.3]
CL52_14255: sulfonate ABC transporter substrate-binding protein [K15553]
CL52_14260: ABC transporter permease [K15554]
CL52_14265: taurine ABC transporter [K15555; EC 7.6.2.14]
CL52_06680: molybdate ABC transporter substrate-binding protein [K02020]
CL52_06675: molybdenum ABC transporter permease [K02018]
CL52_06670: molybdenum ABC transporter ATP-binding protein [K02017; EC 7.3.2.5]
CL52_01250: iron ABC transporter substrate-binding protein [K02012]
CL52_01255: iron ABC transporter permease [K02011]
CL52_06190: iron ABC transporter ATP-binding protein [K02010; EC 7.2.2.7]
CL52_20040: spermidine/putrescine ABC transporter substrate-binding protein [K11073]
CL52_20045: spermidine/putrescine ABC transporter substrate-binding protein [K11073]
CL52_20060: spermidine/putrescine ABC transporter permease [K11074]
CL52_20055: spermidine/putrescine ABC transporter permease [K11075]
CL52_20050: transporter [K11076; EC 7.6.2.16]
malE (CL52_16780): sugar ABC transporter substrate-binding protein [K10108]
malE (CL52_16815): sugar ABC transporter substrate-binding protein [K10108]
malF (CL52_16775): maltose transporter membrane protein [K10109]
malG (CL52_16770): maltose transporter permease [K10110]
CL52_16750: maltose/maltodextrin transporter ATP-binding protein [K10111; EC 7.5.2.-]
CL52_07780: sugar ABC transporter ATPase [K10112; EC 7.5.2.-]
CL52_16160: toluene tolerance protein [K07323]
CL52_20140: ABC transporter permease [K02067]
CL52_16165: organic solvent ABC transporter substrate-binding protein [K02067]
CL52_20130: ABC transporter permease [K02066]
CL52_16170: ABC transporter permease [K02066]
CL52_16155: anti-sigma factor antagonist [K07122]
CL52_20135: iron ABC transporter ATP-binding protein [K02065]
CL52_16175: ABC transporter ATP-binding protein [K02065]
CL52_05605: ABC transporter substrate-binding protein [K07335]
CL52_05625: sugar ABC transporter permease [K23535]
CL52_05620: ABC transporter permease [K23536]
CL52_05630: ABC transporter [K23537]
CL52_07765: sugar ABC transporter substrate-binding protein [K17315]
CL52_07770: sugar ABC transporter permease [K17316]
CL52_07775: sugar ABC transporter permease [K17317]
CL52_01445: phosphate-binding protein [K02040]
CL52_09410: membrane protein [K02040]
CL52_01450: phosphate ABC transporter permease [K02037]
CL52_01455: phosphate ABC transporter permease [K02038]
CL52_01460: phosphate ABC transporter ATP-binding protein [K02036; EC 7.3.2.1]
CL52_03170: phosphate ABC transporter substrate-binding protein [K02044]
CL52_14475: phosphonate ABC transporter substrate-binding protein [K02044]
CL52_03165: phosphate ABC transporter permease [K02042]
CL52_14485: ABC transporter permease [K02042]
CL52_14490: phosphonate ABC transporter permease [K02042]
CL52_03175: phosphonate ABC transporter ATP-binding protein [K02041; EC 7.3.2.2]
CL52_14480: phosphonate ABC transporter [K02041; EC 7.3.2.2]
CL52_15515: amino acid ABC transporter substrate-binding protein [K09969]
CL52_15510: amino acid ABC transporter permease [K09970]
CL52_15505: amino acid ABC transporter permease [K09971]
glnQ (CL52_15500): glutamine ABC transporter ATP-binding protein [K09972; EC 7.4.2.1]
CL52_01015: amino acid ABC transporter [K23055]
CL52_01010: ABC transporter permease [K23056]
CL52_01005: ABC transporter permease [K23057]
CL52_01020: amino acid transporter [K23058; EC 7.4.2.1]
CL52_01930: ABC transporter permease [K01999]
CL52_14540: leucine ABC transporter substrate-binding protein [K01999]
CL52_09450: branched-chain amino acid ABC transporter substrate-binding protein [K01999]
CL52_15325: branched-chain amino acid ABC transporter substrate-binding protein [K01999]
CL52_01915: ABC transporter permease [K01997]
CL52_14545: branched-chain amino acid transporter permease subunit LivH [K01997]
CL52_01910: ABC transporter permease [K01998]
livM (CL52_14550): leucine/isoleucine/valine transporter permease subunit [K01998]
CL52_01925: amino acid ABC transporter ATP-binding protein [K01995]
livG (CL52_14555): leucine/isoleucine/valine transporter ATP-binding subunit [K01995]
CL52_01920: histidinol dehydrogenase [K01996]
CL52_14560: ABC transporter ATP-binding protein [K01996]
CL52_20275: methionine ABC transporter substrate-binding protein [K02073]
CL52_20270: metal ABC transporter permease [K02072]
CL52_20265: methionine ABC transporter ATP-binding protein [K02071]
CL52_17905: branched-chain amino acid ABC transporter substrate-binding protein [K11959]
CL52_17910: urea ABC transporter permease [K11960]
CL52_17915: amino acid ABC transporter permease [K11961]
CL52_17920: urea ABC transporter ATP-binding protein [K11962]
CL52_17925: urea ABC transporter ATP-binding protein [K11963]
CL52_08915: hypothetical protein [K13893]
CL52_08920: ABC transporter substrate-binding protein [K13893]
CL52_08910: microcin ABC transporter permease [K13894]
CL52_08905: ABC transporter permease [K13895]
CL52_08900: microcin ABC transporter ATP-binding protein [K13896]
CL52_05725: ABC transporter substrate-binding protein [K25286]
CL52_05740: permease [K23186]
CL52_05735: permease [K23187]
CL52_05730: iron-siderophore ABC transporter ATP-binding protein [K23188; EC 7.2.2.17, 7.2.2.-]
CL52_20235: ABC transporter substrate-binding protein [K09815]
CL52_20250: membrane protein [K09816]
CL52_20245: zinc ABC transporter ATP-binding protein [K09817; EC 7.2.2.20]
CL52_10735: ABC transporter [K09690]
CL52_10730: sugar ABC transporter ATP-binding protein [K09691; EC 7.5.2.14]
CL52_07205: cell division protein FtsX [K09808]
CL52_07215: multidrug ABC transporter substrate-binding protein [K09808]
CL52_12180: membrane protein [K09808]
CL52_07210: ABC transporter [K09810; EC 7.6.2.-]
CL52_12185: ABC transporter ATP-binding protein [K09810; EC 7.6.2.-]
CL52_12340: hemagglutination activity protein [K02196]
CL52_12345: heme ABC transporter permease [K02195]
CL52_12350: heme transporter [K02194]
CL52_12355: cytochrome C biogenesis protein CcmA [K02193; EC 7.6.2.5]
CL52_05935: permease [K07091]
CL52_05940: permease [K11720]
CL52_16200: sugar ABC transporter ATP-binding protein [K06861; EC 7.5.2.5]
CL52_16960: membrane protein [K19341]
CL52_16965: copper ABC transporter ATP-binding protein [K19340]
CL52_19155: cell division protein FtsX [K09811]
CL52_19160: cell division protein FtsE [K09812]
CL52_18425: lipid transporter ATP-binding/permease [K11085; EC 7.5.2.6]

The pathway described above: ABC transporters - Stutzerimonas balearica
KEGG pathway pbm02010
Class: Environmental Information Processing > Membrane transport

The ATP-binding cassette (ABC) transporters form one of the largest known protein families, and are widespread in bacteria, archaea, and eukaryotes. They couple ATP hydrolysis to active transport of a wide variety of substrates such as ions, sugars, lipids, sterols, peptides, proteins, and drugs. The structure of a prokaryotic ABC transporter usually consists of three components; typically two integral membrane proteins each having six transmembrane segments, two peripheral proteins that bind and hydrolyze ATP, and a periplasmic (or lipoprotein) substrate-binding protein. Many of the genes for the three components form operons as in fact observed in many bacterial and archaeal genomes. On the other hand, in a typical eukaryotic ABC transporter, the membrane spanning protein and the ATP-binding protein are fused, forming a multi-domain protein with the membrane-spanning domain (MSD) and the nucleotide-binding domain (NBD).
